NAD de novo biosynthesis I (from aspartate)

Organism: Oryza rufipogon
Source: OrufipogonCyc enzyme list, placed on PMN pathways by enzyme name (computationally predicted pathway/genome database)

Identifier: PYRIDNUCSYN-PWY
Synonyms: nicotinamide adenine dinucleotide biosynthesis
Pathway class: NAD Biosynthesis
Evidence in the reference record: experimental

Summary (from the reference record of this pathway):
General background Nicotinamide adenine dinucleotide (NAD) and its phosphorylated derivative, nicotinamide adenine dinucleotide phosphate (NADP) are two of the most important coenzymes in redox reactions in the cell. Generally, NAD is involved in catabolic reactions, while NADP is involved in anabolic reactions. Because of the positive charge on the nitrogen atom in the nicotinamide ring, the oxidized forms of these compounds are often depicted as NAD+ and NADP+, respectively. Most oxidation reactions in cells are accomplished by the removal of hydrogen atoms. In reactions where NAD or NADP participate, two hydrogen atoms are typically removed from the substrate. During the reduction of NAD+ (or NADP+) the molecule acquires two electrons and one proton, while the second proton is released into the medium. Thus a typical reaction involving NAD is in the form: NAD+ + 2H -> NADH + H+ Additional roles for NAD in the cell have been suggested, including involvement in transcriptional regulation, longevity, and age-associated diseases. In yeast, it has been shown that NAD affects longevity and transcriptional silencing through the regulation of the Sir2p family of NAD-dependent deacetylases [PMID 12648681, 14724176]. NAD is synthesized via two major pathway families in both prokaryotic and eukaryotic systems; the de novo pathway, and the salvage pathway. About this pathway As a general rule, most prokaryotes utilize the aspartate de novo pathway, in which the nicotinate moiety of NAD is synthesized from aspartate [PMID 11153263], while in eukaryotes, the de novo pathway starts with tryptophan [PMID 12062417] (NAD de novo biosynthesis II (from tryptophan)). The first attempt to elucidate a procaryotic pathway to NAD was reported by Ortega and Brown in 1960 [PMID 13731310]. They implicated (incorrectly) glycerol and a dicarboxylic acid as precursors in the synthesis of the pyridine ring of NAD in E. coli. Subsequent work by Chandler et al. [PMID 4321550] established that L-aspartate is the dicarboxylic acid precursor. Suzuki et al., in 1973, established that the three carbon precursor is dihydroxyacetone phosphate (DHAP) and not glycerol [PMID 4351074]. In addition, Andreoli et al demonstrated that quinolinate was a key intermediate in this pathway [PMID 14013029]. Eventually it became clear that quinolinate is indeed a precursor, not only in this pathway, but in all known NAD biosynthetic pathways. In plants: In plants current evidence strongly supports the NAD biosynthetic route from L-aspartate. However, the finding of gene homologs encoding enzymes of the early steps in the kynurenine pathway (NAD de novo biosynthesis II (from tryptophan) in the genome sequence of rice (Oryza sativa) does not rule out this pathway in monocotyledones and remains to be further investigated [PMID 16698895] [PMID 14977569]. The genome of the dicotyledonous plant Arabidopsis thaliana contains homologs to all genes that encode enzymatic steps in the corresponding bacterial pathway (this pathway). Many of those homologous sequences are found in cDNA databases [PMID 14593172] which indicates their transcription and functional role as protein encoding genes. The first reaction is the conversion of L-aspartate to iminoaspartate catalyzed by the L-aspartate oxidase (AO). This enzyme has been partially purified from cotton [PMID 6338879]. The cDNA has also been isolated from Arabidopsis thaliana and its molecular function confirmed through functional complementation of L-aspartate oxidase deficient E. coli mutants (nadB-) [PMID 16698895]. It should be pointed out that the catalyzed reaction differs from the enzyme of the same name, assigned to EC 1.4.3.16, which deaminates L-aspartate forming oxaloacetate and NH3. Comparable to the L-aspartate oxidase of Arabidopsis thaliana the quinolinate synthase (QS) of this plant has been identified using a genomic approach. It could be demonstrated that the recombinant protein complemented quinolinate synthase deficient E. coli mutants (nadA-) as well as the embryo-lethal phenotype of the homozygous allele in Arabidopsis [PMID 16698895]. The third reaction in the early steps of NAD biosynthesis from L-aspartate is catalyzed by quinolinate phosphoribosyltransferase (QPRtase) which has been isolated and characterized from different plants [PMID 4422841] [PMID 11198422] [PMID 16698895]. The enzyme catalyzes the formation of nicotinate mononucleotide (NaMN) the first intermediate that is also a component of the NAD recycling cycle [PMID 16714307]. The activity of the last two enzymes of the pathway, nicotinic-acid mononucleotide adenylyltransferase (NaMN-AT) and NAD synthase (NAD-S) has been determined in tobacco. For Arabidopsis thaliana those enzymes have been shown to exist as homologs in the genome, each of them encoded by a single gene [PMID 16698895] [PMID 14977569] but their biochemical function remains to be confirmed.

Reactions in order:
1. L-aspartate + dioxygen => H+ + 2-iminosuccinate + hydrogen peroxide (EC 1.4.3.16; L-ASPARTATE-OXID-RXN)
   enzyme: L-aspartate oxidase, encoded by ORUFI02G02730
2. 2-iminosuccinate + glycerone phosphate => quinolinate + 2 H2O + phosphate (EC 2.5.1.72; QUINOLINATE-SYNTHA-RXN)
   enzyme: quinolinate synthase, encoded by ORUFI12G10010
3. 5-phospho-α-D-ribose 1-diphosphate + quinolinate + 2 H+ => β-nicotinate D-ribonucleotide + diphosphate + CO2 (EC 2.4.2.19; QUINOPRIBOTRANS-RXN)
   enzyme: quinolinate phosphoribosyltransferase (decarboxylating), encoded by ORUFI09G20590
4. β-nicotinate D-ribonucleotide + ATP + H+ => nicotinate adenine dinucleotide + diphosphate (EC 2.7.7.18; NICONUCADENYLYLTRAN-RXN)
   enzyme: nicotinate-mononucleotide adenylyltransferase, encoded by ORUFI02G38590, ORUFI09G07380
5. ammonium + ATP + nicotinate adenine dinucleotide => H+ + AMP + diphosphate + NAD+ (EC 6.3.1.5; NAD-SYNTH-NH3-RXN)
   no enzyme is linked to this step in the database
6. ATP + nicotinate adenine dinucleotide + L-glutamine + H2O => H+ + L-glutamate + AMP + diphosphate + NAD+ (EC 6.3.5.1; NAD-SYNTH-GLN-RXN)
   enzyme: NAD+ synthetase, glutamine dependent, encoded by ORUFI07G04050
   follows step 4

Genes (6): ORUFI02G02730, ORUFI12G10010, ORUFI09G20590, ORUFI02G38590, ORUFI09G07380, ORUFI07G04050
